N(7)-methylguanine-tRNA biosynthesis in Leeia aquatica

Class: tRNA modification. Proteins placed by automatic annotation (unreviewed entries).

Member: tRNA (guanine(46)-N(7))-methyltransferase (EC 2.1.1.33). Genes: trmB (HF682_09495, A0A847SHK8)
  guanosine(46) in tRNA + S-adenosyl-L-methionine = N(7)-methylguanosine(46) in tRNA + S-adenosyl-L-homocysteine [RHEA:42708]
